A KEGG organism pathway
Organism: Roseomonas cutis (Prokaryotes > Bacteria > Alphaproteobacteria > Roseomonas)
The steps and any description are KEGG's general ones. This genome's genes are matched to them by orthology.
Only part of this genome's gene assignments is listed here.

## Reactions
Phenylpyruvate <=> L-Phenylalanine. L-Phenylalanine + 2-Oxoglutarate <=> Phenylpyruvate + L-Glutamate (R00694, EC 2.6.1.9). Catalysed by histidinol-phosphate aminotransferase: hisC (LPC08_04580).
3-(4-Hydroxyphenyl)pyruvate <=> L-Tyrosine. L-Tyrosine + 2-Oxoglutarate <=> 3-(4-Hydroxyphenyl)pyruvate + L-Glutamate (R00734, EC 2.6.1.9). Catalysed by histidinol-phosphate aminotransferase: hisC.
3-Dehydroshikimate => 3,4-Dihydroxybenzoate. 3-Dehydroshikimate <=> 3,4-Dihydroxybenzoate + H2O (R01627, EC 4.2.1.118). Catalysed by 3-dehydroshikimate dehydratase: LPC08_02800.

This pathway is Phenylalanine, tyrosine and tryptophan biosynthesis - Roseomonas cutis.
KEGG pathway rcd00400
Class: Metabolism > Amino acid metabolism
